A KEGG organism pathway
Organism: Pistacia vera (pistachio) (Eukaryotes > Plants > Eudicots > Sumac family)
Projected from a reference pathway through KEGG orthologs, so not all of it need apply to this organism.

Reaction sequence 1 (genes listed for only part of it):
Step 1: Propanoyl-CoA <=> Propenoyl-CoA. Reaction R04432 or R12356. No gene is listed for this step.
Step 2: Propenoyl-CoA <=> 3-Hydroxypropionyl-CoA. 3-Hydroxypropionyl-CoA <=> Propenoyl-CoA + H2O (R03045, EC 4.2.1.17). Catalysed by enoyl-CoA hydratase: 116115774.
Step 3: 3-Hydroxypropionyl-CoA => 3-Hydroxypropanoate. 3-Hydroxypropanoate + CoA <=> 3-Hydroxypropionyl-CoA + H2O (R03158, EC 3.1.2.4). Catalysed by 3-hydroxyisobutyryl-CoA hydrolase: 116114792, 116115118, 116118137, 116121977, 116134238, 116138060.
Step 4: 3-Hydroxypropanoate <=> 3-Oxopropanoate. 3-Hydroxypropanoate + NAD+ <=> 3-Oxopropanoate + NADH + H+ (R01608, EC 1.1.1.59). Catalysed by 3-hydroxyisobutyrate/3-hydroxypropionate dehydrogenase: 116107382.
Step 5: 3-Oxopropanoate => Acetyl-CoA. 3-Oxopropanoate + CoA + NAD+ <=> Acetyl-CoA + CO2 + NADH + H+ (R00705, EC 1.2.1.18, 1.2.1.27). Catalysed by malonate-semialdehyde dehydrogenase (acetylating) / methylmalonate-semialdehyde dehydrogenase: 116140481, 116143846. Alternatively: 3-Oxopropanoate + CoA + NADP+ <=> Acetyl-CoA + CO2 + NADPH + H+ (R00706, EC 1.2.1.18). Catalysed by malonate-semialdehyde dehydrogenase (acetylating) / methylmalonate-semialdehyde dehydrogenase: 116140481, 116143846.

Further reactions:
  (2S,3R)-3-Hydroxybutane-1,2,3-tricarboxylate <=> Succinate. (2S,3R)-3-Hydroxybutane-1,2,3-tricarboxylate <=> Pyruvate + Succinate (R00409, EC 4.1.3.30). Catalysed by isocitrate/methylisocitrate lyase: 116136933.
  Propanoyl-CoA <=> Propionyladenylate. Propionyladenylate + CoA <=> AMP + Propanoyl-CoA (R00926, EC 6.2.1.1). Catalysed by acetyl-CoA synthetase: 116119239.
  Propionyladenylate <=> Propanoate. ATP + Propanoate <=> Diphosphate + Propionyladenylate (R01354, EC 6.2.1.1). Catalysed by acetyl-CoA synthetase: 116119239.
  Thiamin diphosphate + 2-Oxobutanoate => 2-(alpha-Hydroxypropyl)thiamine diphosphate. 2-Oxobutanoate + Thiamin diphosphate <=> 2-(alpha-Hydroxypropyl)thiamine diphosphate + CO2 (R10996, EC 1.2.4.4). Catalysed by 2-oxoisovalerate dehydrogenase E1 component subunit alpha: 116117190, 116140362; 2-oxoisovalerate dehydrogenase E1 component subunit beta: 116107125.
  2-(alpha-Hydroxypropyl)thiamine diphosphate + Enzyme N6-(lipoyl)lysine <=> Enzyme N6-(S-propyldihydrolipoyl)lysine + Thiamin diphosphate (R10997, EC 1.2.4.4). Catalysed by 2-oxoisovalerate dehydrogenase E1 component subunit alpha: 116117190, 116140362; 2-oxoisovalerate dehydrogenase E1 component subunit beta: 116107125.
  Enzyme N6-(S-propyldihydrolipoyl)lysine => Enzyme N6-(dihydrolipoyl)lysine + Propanoyl-CoA. Propanoyl-CoA + Enzyme N6-(dihydrolipoyl)lysine <=> CoA + Enzyme N6-(S-propyldihydrolipoyl)lysine (R10998, EC 2.3.1.168). Catalysed by 2-oxoisovalerate dehydrogenase E2 component (dihydrolipoyl transacylase): 116135632.
  Enzyme N6-(dihydrolipoyl)lysine => Enzyme N6-(lipoyl)lysine. Enzyme N6-(dihydrolipoyl)lysine + NAD+ <=> Enzyme N6-(lipoyl)lysine + NADH + H+ (R07618, EC 1.8.1.4). Catalysed by dihydrolipoyl dehydrogenase: 116110904, 116122790, 116122832.
  Acetyl-CoA => Malonyl-CoA. ATP + Acetyl-CoA + HCO3- <=> ADP + Orthophosphate + Malonyl-CoA (R00742, EC 6.4.1.2). Catalysed by acetyl-CoA carboxylase, biotin carboxylase subunit: 116121012, 116122601, 116134954; acetyl-CoA carboxylase carboxyl transferase subunit alpha: 116134556; acetyl-CoA carboxylase carboxyl transferase subunit beta: accD (33127493); acetyl-CoA carboxylase biotin carboxyl carrier protein: 116107219, 116115634; acetyl-CoA carboxylase / biotin carboxylase 1: 116131523.
  Malonyl-CoA => Acetyl-CoA. Malonyl-CoA <=> Acetyl-CoA + CO2 (R00233, EC 4.1.1.9). Catalysed by malonyl-CoA decarboxylase: 116118263.
  (S)-Methylmalonate semialdehyde => Propanoyl-CoA. (S)-Methylmalonate semialdehyde + CoA + NAD+ <=> Propanoyl-CoA + CO2 + NADH + H+ (R00935, EC 1.2.1.27). Catalysed by malonate-semialdehyde dehydrogenase (acetylating) / methylmalonate-semialdehyde dehydrogenase: 116140481, 116143846.
  Succinate <=> Succinyl-CoA. GTP + Succinate + CoA <=> GDP + Orthophosphate + Succinyl-CoA (R00432, EC 6.2.1.4). Catalysed by succinyl-CoA synthetase alpha subunit: 116116040; succinyl-CoA synthetase beta subunit: 116135384.
  2-Hydroxybutanoic acid <=> 2-Oxobutanoate. 2-Hydroxybutanoic acid + NAD+ <=> 2-Oxobutanoate + NADH + H+ (R01000, EC 1.1.1.27). Catalysed by L-lactate dehydrogenase: 116120465.

Other genes on the map:
  116105616: peroxisomal acyl-coenzyme
  116106210: acyl-coenzyme
  116107756: acyl-coenzyme
  116115199: acyl-coenzyme
  116132368: peroxisomal acyl-coenzyme
  116132435: acyl-coenzyme
  116140657: acyl-coenzyme
  116140737: acyl-coenzyme

Name of this pathway: Propanoate metabolism - Pistacia vera (pistachio)
KEGG pathway pvy00640
Class: Metabolism > Carbohydrate metabolism
